Chorismate biosynthesis in Hujiaoplasma nucleasis

Class: Metabolic intermediate biosynthesis. Proteins placed by automatic annotation (unreviewed entries).

Sub-pathway: chorismate from D-erythrose 4-phosphate and phosphoenolpyruvate
Step 3 of 7: 3-dehydroquinate dehydratase (EC 4.2.1.10). Genes: aroQ (HF295_06130, A0A7L6N5A2)
  3-dehydroquinate = 3-dehydroshikimate + H2O [RHEA:21096]
Step 5 of 7: shikimate kinase (EC 2.7.1.71). Genes: aroK (HF295_06125, A0A7L6N2E6)
  shikimate + ATP = 3-phosphoshikimate + ADP + H(+) [RHEA:13121]
Step 6 of 7: 3-phosphoshikimate 1-carboxyvinyltransferase (EC 2.5.1.19). Genes: aroA (HF295_06110, A0A7L6N2Q1)
  3-phosphoshikimate + phosphoenolpyruvate = 5-O-(1-carboxyvinyl)-3-phosphoshikimate + phosphate [RHEA:21256]

Not placed at a step:
Other members. Genes: aroC (HF295_06120, A0A7L6N625)
